A KEGG organism pathway
Organism: Arthrobacter polaris (Prokaryotes > Bacteria > Actinomycetota > Arthrobacter)
The steps and any description are KEGG's general ones. This genome's genes are matched to them by orthology.
Only part of this genome's gene assignments is listed here.

## Reaction sequence 1
1) Pimeloyl-[acyl-carrier protein] => 8-Amino-7-oxononanoate. Pimeloyl-[acyl-carrier protein] + L-Alanine <=> 8-Amino-7-oxononanoate + Acyl-carrier protein + CO2 (R10124, EC 2.3.1.47). Catalysed by 8-amino-7-oxononanoate synthase: J0916_01005.
2) New starting compound: Pimeloyl-CoA => 8-Amino-7-oxononanoate. Pimeloyl-CoA + L-Alanine <=> 8-Amino-7-oxononanoate + CoA + CO2 (R03210, EC 2.3.1.47). Catalysed by 8-amino-7-oxononanoate synthase: J0916_01005.
3) 8-Amino-7-oxononanoate => 7,8-Diaminononanoate. S-Adenosyl-L-methionine + 8-Amino-7-oxononanoate <=> S-Adenosyl-4-methylthio-2-oxobutanoate + 7,8-Diaminononanoate (R03231, EC 2.6.1.62). Catalysed by adenosylmethionine---8-amino-7-oxononanoate aminotransferase: bioA (J0916_01000).
4) 7,8-Diaminononanoate => Dethiobiotin. ATP + 7,8-Diaminononanoate + CO2 <=> ADP + Orthophosphate + Dethiobiotin (R03182, EC 6.3.3.3). Catalysed by dethiobiotin synthetase: bioD (J0916_01015).
5) Dethiobiotin => Biotin. Dethiobiotin + Sulfur donor + 2 S-Adenosyl-L-methionine + 2 e- + 2 H+ <=> Biotin + 2 L-Methionine + 2 5'-Deoxyadenosine (R01078, EC 2.8.1.6). Catalysed by biotin synthase: bioB (J0916_00995).

## Further reactions
Malonyl-[acp] methyl ester => 3-Ketoglutaryl-[acp] methyl ester. Malonyl-[acp] methyl ester + Malonyl-[acyl-carrier protein] <=> 3-Ketoglutaryl-[acp] methyl ester + CO2 + Acyl-carrier protein (R10115, EC 2.3.1.179). Catalysed by 3-oxoacyl-[acyl-carrier-protein] synthase II: fabF (J0916_08555).
3-Ketoglutaryl-[acp] methyl ester => 3-Hydroxyglutaryl-[acp] methyl ester. 3-Ketoglutaryl-[acp] methyl ester + NADPH + H+ <=> 3-Hydroxyglutaryl-[acp] methyl ester + NADP+ (R10116, EC 1.1.1.100). Catalysed by 3-oxoacyl-[acyl-carrier protein] reductase: J0916_00855, J0916_06705, fabG (J0916_06805), J0916_12560.
Glutaryl-[acp] methyl ester => 3-Ketopimeloyl-[acp] methyl ester. Glutaryl-[acp] methyl ester + Malonyl-[acyl-carrier protein] <=> 3-Ketopimeloyl-[acp] methyl ester + CO2 + Acyl-carrier protein (R10119, EC 2.3.1.179). Catalysed by 3-oxoacyl-[acyl-carrier-protein] synthase II: fabF.
3-Ketopimeloyl-[acp] methyl ester => 3-Hydroxypimeloyl-[acp] methyl ester. 3-Ketopimeloyl-[acp] methyl ester + NADPH + H+ <=> 3-Hydroxypimeloyl-[acp] methyl ester + NADP+ (R10120, EC 1.1.1.100). Catalysed by 3-oxoacyl-[acyl-carrier protein] reductase: J0916_00855, J0916_06705, fabG, J0916_12560.
8-Amino-7-(carboxyamino)nonanoate => Dethiobiotin. 8-Amino-7-(carboxyamino)nonanoate + ATP <=> Dethiobiotin + ADP + Orthophosphate (R12934, EC 6.3.3.3). Catalysed by dethiobiotin synthetase: bioD.

The pathway described above: Biotin metabolism - Arthrobacter polaris
KEGG pathway apoa00780
Class: Metabolism > Metabolism of cofactors and vitamins

## Modules complete in this genome
Biotin biosynthesis, pimeloyl-ACP/CoA => biotin (M00123)
